# Fructose and mannose metabolism - Croceicoccus naphthovorans
KEGG pathway cna00051
Organism: Croceicoccus naphthovorans (Prokaryotes > Bacteria > Alphaproteobacteria > Croceicoccus)
Derived from the reference map by orthology, which does not show that the pathway is active here.
Only part of this genome's gene assignments is listed here.
Class: Metabolism > Carbohydrate metabolism

## GDP-Man biosynthesis, Fru-6P => GDP-Man (module M01000, complete in this genome)
1. D-Fructose 6-phosphate <=> D-Mannose 6-phosphate. D-Mannose 6-phosphate <=> D-Fructose 6-phosphate (R00772, EC 5.3.1.8). Catalysed by mannose-6-phosphate isomerase: AB433_05400.
2. D-Mannose 6-phosphate <=> D-Mannose 1-phosphate (R01818, EC 5.4.2.8). Catalysed by phosphomannomutase: AB433_14230.
3. D-Mannose 1-phosphate => GDP-mannose. GTP + D-Mannose 1-phosphate <=> Diphosphate + GDP-mannose (R00885, EC 2.7.7.13). Catalysed by mannose-1-phosphate guanylyltransferase: AB433_05395.

## GDP-L-Fuc biosynthesis, GDP-Man => GDP-L-Fuc (module M01016, complete in this genome)
1. GDP-mannose => GDP-4-dehydro-6-deoxy-D-mannose. GDP-mannose <=> GDP-4-dehydro-6-deoxy-D-mannose + H2O (R00888, EC 4.2.1.47). Catalysed by GDPmannose 4,6-dehydratase: AB433_15075.
2. GDP-4-dehydro-6-deoxy-D-mannose => GDP-L-fucose. GDP-L-fucose + NADP+ <=> GDP-4-dehydro-6-deoxy-D-mannose + NADPH + H+ (R05692, EC 1.1.1.271). Catalysed by GDP-L-fucose synthase: AB433_15070, AB433_17000.

## Further reactions
- D-Fructose 6-phosphate => D-Fructose 1,6-bisphosphate. ATP + D-Fructose 6-phosphate <=> ADP + D-Fructose 1,6-bisphosphate (R00756, EC 2.7.1.11). Catalysed by 6-phosphofructokinase 2: AB433_07175, AB433_14825.
- D-Fructose 1,6-bisphosphate => D-Fructose 6-phosphate. D-Fructose 1,6-bisphosphate + H2O <=> D-Fructose 6-phosphate + Orthophosphate (R00762, EC 3.1.3.11). Catalysed by fructose-1,6-bisphosphatase II / sedoheptulose-1,7-bisphosphatase: glpX (AB433_14185).
- D-Fructose 1,6-bisphosphate <=> D-Glyceraldehyde 3-phosphate. D-Fructose 1,6-bisphosphate <=> Glycerone phosphate + D-Glyceraldehyde 3-phosphate (R01068, EC 4.1.2.13). Catalysed by fructose-bisphosphate aldolase, class I: AB433_07865, AB433_14945.
- D-Glyceraldehyde 3-phosphate <=> Glycerone phosphate (R01015, EC 5.3.1.1). Catalysed by triosephosphate isomerase (TIM): AB433_08235.
- D-Fructose 1-phosphate <=> Glycerone phosphate + D-Glyceraldehyde (R02568, EC 4.1.2.13). Catalysed by fructose-bisphosphate aldolase, class I: AB433_07865, AB433_14945.
- D-Mannose => D-Mannose 6-phosphate. Protein N(pi)-phospho-L-histidine + D-Mannose <=> Protein histidine + D-Mannose 6-phosphate (R02630, EC 2.7.1.191). Catalysed by mannose PTS system EIIA component: AB433_03530.
- D-Allose 6-phosphate <=> D-Allulose 6-phosphate (R09030, EC 5.3.1.6). Catalysed by ribose 5-phosphate isomerase B: AB433_06950.

## Modules complete in this genome
- GDP-L-Fuc biosynthesis, GDP-Man => GDP-L-Fuc (M01016)
- GDP-Man biosynthesis, Fru-6P => GDP-Man (M01000)
